CTP biosynthesis via de novo pathway in Helicobacter brantae

Class: Pyrimidine metabolism. Proteins placed by automatic annotation (unreviewed entries).

Sub-pathway: UDP from UMP (UMPK route)
Step 1 of 1: UMP kinase (EC 2.7.4.22). Genes: pyrH (CQA58_02575, A0A3D8J1T3)
  UMP + ATP = UDP + ADP [RHEA:24400]

Sub-pathway: CTP from UDP
Step 2 of 2: CTP synthase (glutamine hydrolyzing) (EC 6.3.4.2). Genes: pyrG (CQA58_07960, A0A3D8IVA3)
  UTP + L-glutamine + ATP + H2O = CTP + L-glutamate + ADP + phosphate + 2 H(+) [RHEA:26426]
  L-glutamine + H2O = L-glutamate + NH4(+) [RHEA:15889]
  UTP + NH4(+) + ATP = CTP + ADP + phosphate + 2 H(+) [RHEA:16597]
